A KEGG organism pathway
Organism: Bacillus aquiflavi (Prokaryotes > Bacteria > Bacilli > Bacillus)
Genes are placed on KEGG's reference pathway by orthology. The organism may not use every step.
Only part of this genome's gene assignments is listed here.

[Genes]
- cysE (K6959_17310): serine O-acetyltransferase [K00640; EC 2.3.1.30]

This pathway is Exopolysaccharide biosynthesis - Bacillus aquiflavi.
KEGG pathway baqu00543
Class: Metabolism > Glycan biosynthesis and metabolism
